Organism: Rattus norvegicus (translated from human by orthology)
Evidence: text mining, prediction, high-throughput screens or automatic expansion of pathway diagrams; not curated as such by hand

Text-mined or predicted regulation:
- Transcription factors without a cited paper, each regulates transcription of [this gene product]: A0A8I5ZMQ8 [ARACNe-GTEx, PAZAR, DoRothEA confidence D]; A6HTZ6, A6JL60 [ENCODE-proximal]; A6IHU9, E2f4, Egr1, Ets1, Fos, Spi1, Tfap2c [PAZAR, DoRothEA confidence D]; A6IQQ6, A6JIQ4 [ReMap, DoRothEA confidence D]; Hnf4a [HOCOMOCO, JASPAR, PAZAR, DoRothEA confidence C]

Target: Psmf1
Identifier: Q5XIU5
Protein name: Proteasome inhibitor PI31 subunit